# Cell wall organisation > pectin > modification and degradation > pectate lyase

Organism: Olea europaea
Source: MapMan bin assignment (PLAZA 5.0)

Genes assigned to this bin (23):
Oeu017347.1, Oeu020387.1, Oeu022331.1, Oeu046645.2, Oeu063281.1, Oeu023927.1, Oeu018672.1, Oeu033868.1, Oeu033337.1, Oeu047022.1, Oeu000636.1, Oeu061579.1, Oeu015070.1, Oeu057104.1, Oeu052806.1, Oeu038655.1, Oeu005041.1, Oeu045490.1, Oeu025404.1, Oeu050451.1, Oeu002748.1, Oeu016057.1, Oeu023467.1

Identifier: 21.3.5.2
Parent bin: Cell wall organisation > pectin > modification and degradation
